Chorismate biosynthesis in Mycolicibacterium parafortuitum

Class: Metabolic intermediate biosynthesis. Proteins placed by automatic annotation (unreviewed entries).

Sub-pathway: chorismate from D-erythrose 4-phosphate and phosphoenolpyruvate
Step 1 of 7: 3-deoxy-7-phosphoheptulonate synthase (EC 2.5.1.54). Genes: MPP7335_02207 (A0A375YHD8), MPP7335_04507 (A0A375YNS8)
  D-erythrose 4-phosphate + phosphoenolpyruvate + H2O = 7-phospho-2-dehydro-3-deoxy-D-arabino-heptonate + phosphate [RHEA:14717]
Step 2 of 7: 3-dehydroquinate synthase (EC 4.2.3.4). Genes: aroB (MPP7335_03543, A0A375YKU8)
  7-phospho-2-dehydro-3-deoxy-D-arabino-heptonate = 3-dehydroquinate + phosphate [RHEA:21968]
Step 3 of 7: 3-dehydroquinate dehydratase (EC 4.2.1.10). Genes: aroQ (MPP7335_02450, A0A375YHW5)
  3-dehydroquinate = 3-dehydroshikimate + H2O [RHEA:21096]
Step 4 of 7: shikimate dehydrogenase (NADP(+)) (EC 1.1.1.25). Genes: MPP7335_03539 (A0A375YL64)
  shikimate + NADP(+) = 3-dehydroshikimate + NADPH + H(+) [RHEA:17737]
Step 5 of 7: shikimate kinase (EC 2.7.1.71). Genes: aroK (MPP7335_03542, A0A375YKX3)
  shikimate + ATP = 3-phosphoshikimate + ADP + H(+) [RHEA:13121]
Step 6 of 7: 3-phosphoshikimate 1-carboxyvinyltransferase (EC 2.5.1.19). Genes: aroA (MPP7335_02437, A0A375YHY4)
  3-phosphoshikimate + phosphoenolpyruvate = 5-O-(1-carboxyvinyl)-3-phosphoshikimate + phosphate [RHEA:21256]

Not placed at a step:
Other members. Genes: MPP7335_03541 (A0A375YKW6)
